One subsystem of 488730.15 (emmamglass/ProbioticsAndWomensHealth), a genome-scale metabolic model of Burkholderia arboris: 29 reactions and 49 genes.
The model file names no subsystems; reactions are grouped by the subsystem or pathway that their identifiers have in BiGG, VMH, KEGG or MetaCyc, so a group may be only a fragment of its pathway.
Gene identifiers with a prefix, such as bsem:WJ12_19680, appear to be sequence matches in KEGG and can belong to other species.

- GSH + 2,3-Epoxyaflatoxin B1 ⇌ Aflatoxin B1exo-8,9-epoxide-GSH in the cytosol. glutathione-S-transferase (EC 2.5.1.18), encoded by bsem:WJ12_19680 or rei:IE4771_CH02449 or cthe:Chro_0852 or rbd:ALSL_1589 or reh:H16_B0522 or bch:Bcen2424_3398 or rse:F504_955 or bcep:APZ15_22070 or bur:Bcep18194_A5554 or sjp:SJA_C1-19860 or hsi:BOX17_13615 or bsem:WJ12_03105 or bsem:WJ12_14820 or bstl:BBJ41_27800 or bur:Bcep18194_A6379 or btei:WS51_01540 or abs:AZOBR_p1130155 or bct:GEM_3997 or rsy:RSUY_14130 or hoh:Hoch_1299 or btei:WS51_02180 or bbt:BBta_6889 or acio:EAG14_09325 or bur:Bcep18194_B2348 or mrm:A7982_02346 or bsem:WJ12_33240 or bceo:I35_4601 or dja:HY57_09920 or bcep:APZ15_19540 or bstl:BBJ41_11155 or bpyr:ABD05_04770 or bcn:Bcen_4517 or bcep:APZ15_23710 or bsem:WJ12_19085.
- 2,2-Dichlorooxirane + GSH ⇌ 2-(S-Glutathionyl)acetyl chloride + Cl- + H+ in the cytosol. 1,1-Dichloroethylene-Epoxide:Glutathione S-(Chloroepoxyethyl)Transferase [2-(S-Glutathionyl)Acetyl-Chloride-Forming] (EC 2.5.1.18), encoded by bsem:WJ12_19680 or rei:IE4771_CH02449 or cthe:Chro_0852 or rbd:ALSL_1589 or reh:H16_B0522 or bch:Bcen2424_3398 or rse:F504_955 or bcep:APZ15_22070 or bur:Bcep18194_A5554 or sjp:SJA_C1-19860 or hsi:BOX17_13615 or bsem:WJ12_03105 or bsem:WJ12_14820 or bstl:BBJ41_27800 or bur:Bcep18194_A6379 or btei:WS51_01540 or abs:AZOBR_p1130155 or bct:GEM_3997 or rsy:RSUY_14130 or hoh:Hoch_1299 or btei:WS51_02180 or bbt:BBta_6889 or acio:EAG14_09325 or bur:Bcep18194_B2348 or mrm:A7982_02346 or bsem:WJ12_33240 or bceo:I35_4601 or dja:HY57_09920 or bcep:APZ15_19540 or bstl:BBJ41_11155 or bpyr:ABD05_04770 or bcn:Bcen_4517 or bcep:APZ15_23710 or bsem:WJ12_19085.
- TCE + GSH ⇌ DCVG + H+ + Cl- in the cytosol. Trichloroethene:Glutathione S-(1,2-Dichlorovinyl)Transferase (EC 2.5.1.18), encoded by bsem:WJ12_19680 or rei:IE4771_CH02449 or cthe:Chro_0852 or rbd:ALSL_1589 or reh:H16_B0522 or bch:Bcen2424_3398 or rse:F504_955 or bcep:APZ15_22070 or bur:Bcep18194_A5554 or sjp:SJA_C1-19860 or hsi:BOX17_13615 or bsem:WJ12_03105 or bsem:WJ12_14820 or bstl:BBJ41_27800 or bur:Bcep18194_A6379 or btei:WS51_01540 or abs:AZOBR_p1130155 or bct:GEM_3997 or rsy:RSUY_14130 or hoh:Hoch_1299 or btei:WS51_02180 or bbt:BBta_6889 or acio:EAG14_09325 or bur:Bcep18194_B2348 or mrm:A7982_02346 or bsem:WJ12_33240 or bceo:I35_4601 or dja:HY57_09920 or bcep:APZ15_19540 or bstl:BBJ41_11155 or bpyr:ABD05_04770 or bcn:Bcen_4517 or bcep:APZ15_23710 or bsem:WJ12_19085.
- GSH + 2-(S-Glutathionyl)acetyl chloride ⇌ 2-(S-Glutathionyl)acetyl glutathione + H+ + Cl- in the cytosol. 2-(S-Glutathionyl)Acetyl-Chloride:Glutathione 2-(S-Glutathionyl)Acetyltransferase (EC 2.5.1.18), encoded by bsem:WJ12_19680 or rei:IE4771_CH02449 or cthe:Chro_0852 or rbd:ALSL_1589 or reh:H16_B0522 or bch:Bcen2424_3398 or rse:F504_955 or bcep:APZ15_22070 or bur:Bcep18194_A5554 or sjp:SJA_C1-19860 or hsi:BOX17_13615 or bsem:WJ12_03105 or bsem:WJ12_14820 or bstl:BBJ41_27800 or bur:Bcep18194_A6379 or btei:WS51_01540 or abs:AZOBR_p1130155 or bct:GEM_3997 or rsy:RSUY_14130 or hoh:Hoch_1299 or btei:WS51_02180 or bbt:BBta_6889 or acio:EAG14_09325 or bur:Bcep18194_B2348 or mrm:A7982_02346 or bsem:WJ12_33240 or bceo:I35_4601 or dja:HY57_09920 or bcep:APZ15_19540 or bstl:BBJ41_11155 or bpyr:ABD05_04770 or bcn:Bcen_4517 or bcep:APZ15_23710 or bsem:WJ12_19085.
- Chloroacetyl chloride + GSH ⇌ S-(2-Chloroacetyl)glutathione + H+ + Cl- in the cytosol. Chloroacetyl-Chloride:Glutathione S-Chloroacetyltransferase (EC 2.5.1.18), encoded by bsem:WJ12_19680 or rei:IE4771_CH02449 or cthe:Chro_0852 or rbd:ALSL_1589 or reh:H16_B0522 or bch:Bcen2424_3398 or rse:F504_955 or bcep:APZ15_22070 or bur:Bcep18194_A5554 or sjp:SJA_C1-19860 or hsi:BOX17_13615 or bsem:WJ12_03105 or bsem:WJ12_14820 or bstl:BBJ41_27800 or bur:Bcep18194_A6379 or btei:WS51_01540 or abs:AZOBR_p1130155 or bct:GEM_3997 or rsy:RSUY_14130 or hoh:Hoch_1299 or btei:WS51_02180 or bbt:BBta_6889 or acio:EAG14_09325 or bur:Bcep18194_B2348 or mrm:A7982_02346 or bsem:WJ12_33240 or bceo:I35_4601 or dja:HY57_09920 or bcep:APZ15_19540 or bstl:BBJ41_11155 or bpyr:ABD05_04770 or bcn:Bcen_4517 or bcep:APZ15_23710 or bsem:WJ12_19085.
- 1-Nitronaphthalene-5,6-oxide + GSH ⇌ 1-Nitro-5-hydroxy-6-glutathionyl-5,6-dihydronaphthalene in the cytosol. 1-Nitro-5-Hydroxy-6-Glutathionyl-5,6-Dihydronaphthalene Glutathione-Lyase (Epoxide-Forming) (EC 2.5.1.18), encoded by bsem:WJ12_19680 or rei:IE4771_CH02449 or cthe:Chro_0852 or rbd:ALSL_1589 or reh:H16_B0522 or bch:Bcen2424_3398 or rse:F504_955 or bcep:APZ15_22070 or bur:Bcep18194_A5554 or sjp:SJA_C1-19860 or hsi:BOX17_13615 or bsem:WJ12_03105 or bsem:WJ12_14820 or bstl:BBJ41_27800 or bur:Bcep18194_A6379 or btei:WS51_01540 or abs:AZOBR_p1130155 or bct:GEM_3997 or rsy:RSUY_14130 or hoh:Hoch_1299 or btei:WS51_02180 or bbt:BBta_6889 or acio:EAG14_09325 or bur:Bcep18194_B2348 or mrm:A7982_02346 or bsem:WJ12_33240 or bceo:I35_4601 or dja:HY57_09920 or bcep:APZ15_19540 or bstl:BBJ41_11155 or bpyr:ABD05_04770 or bcn:Bcen_4517 or bcep:APZ15_23710 or bsem:WJ12_19085.
- 1-Nitronaphthalene-7,8-oxide + GSH ⇌ 1-Nitro-7-hydroxy-8-glutathionyl-7,8-dihydronaphthalene in the cytosol. 1-Nitro-7-Hydroxy-8-Glutathionyl-7,8-Dihydronaphthalene Glutathione-Lyase (Epoxide-Forming) (EC 2.5.1.18), encoded by bsem:WJ12_19680 or rei:IE4771_CH02449 or cthe:Chro_0852 or rbd:ALSL_1589 or reh:H16_B0522 or bch:Bcen2424_3398 or rse:F504_955 or bcep:APZ15_22070 or bur:Bcep18194_A5554 or sjp:SJA_C1-19860 or hsi:BOX17_13615 or bsem:WJ12_03105 or bsem:WJ12_14820 or bstl:BBJ41_27800 or bur:Bcep18194_A6379 or btei:WS51_01540 or abs:AZOBR_p1130155 or bct:GEM_3997 or rsy:RSUY_14130 or hoh:Hoch_1299 or btei:WS51_02180 or bbt:BBta_6889 or acio:EAG14_09325 or bur:Bcep18194_B2348 or mrm:A7982_02346 or bsem:WJ12_33240 or bceo:I35_4601 or dja:HY57_09920 or bcep:APZ15_19540 or bstl:BBJ41_11155 or bpyr:ABD05_04770 or bcn:Bcen_4517 or bcep:APZ15_23710 or bsem:WJ12_19085.
- Bromobenzene-2,3-oxide + GSH ⇌ 2,3-Dihydro-2-S-glutathionyl-3-hydroxy bromobenzene in the cytosol. 2,3-Dihydro-2-S-Glutathionyl-3-Hydroxy Bromobenzene Glutathione-Lyase (Epoxide-Forming) (EC 2.5.1.18), encoded by bsem:WJ12_19680 or rei:IE4771_CH02449 or cthe:Chro_0852 or rbd:ALSL_1589 or reh:H16_B0522 or bch:Bcen2424_3398 or rse:F504_955 or bcep:APZ15_22070 or bur:Bcep18194_A5554 or sjp:SJA_C1-19860 or hsi:BOX17_13615 or bsem:WJ12_03105 or bsem:WJ12_14820 or bstl:BBJ41_27800 or bur:Bcep18194_A6379 or btei:WS51_01540 or abs:AZOBR_p1130155 or bct:GEM_3997 or rsy:RSUY_14130 or hoh:Hoch_1299 or btei:WS51_02180 or bbt:BBta_6889 or acio:EAG14_09325 or bur:Bcep18194_B2348 or mrm:A7982_02346 or bsem:WJ12_33240 or bceo:I35_4601 or dja:HY57_09920 or bcep:APZ15_19540 or bstl:BBJ41_11155 or bpyr:ABD05_04770 or bcn:Bcen_4517 or bcep:APZ15_23710 or bsem:WJ12_19085.
- (1S,2R)-Naphthalene epoxide + GSH ⇌ (1S)-Hydroxy-(2S)-glutathionyl-1,2-dihydronaphthalene in the cytosol. (1S)-Hydroxy-(2S)-Glutathionyl-1,2-Dihydronaphthalene Glutathione-Lyase (Epoxide-Forming) (EC 2.5.1.18), encoded by bsem:WJ12_19680 or rei:IE4771_CH02449 or cthe:Chro_0852 or rbd:ALSL_1589 or reh:H16_B0522 or bch:Bcen2424_3398 or rse:F504_955 or bcep:APZ15_22070 or bur:Bcep18194_A5554 or sjp:SJA_C1-19860 or hsi:BOX17_13615 or bsem:WJ12_03105 or bsem:WJ12_14820 or bstl:BBJ41_27800 or bur:Bcep18194_A6379 or btei:WS51_01540 or abs:AZOBR_p1130155 or bct:GEM_3997 or rsy:RSUY_14130 or hoh:Hoch_1299 or btei:WS51_02180 or bbt:BBta_6889 or acio:EAG14_09325 or bur:Bcep18194_B2348 or mrm:A7982_02346 or bsem:WJ12_33240 or bceo:I35_4601 or dja:HY57_09920 or bcep:APZ15_19540 or bstl:BBJ41_11155 or bpyr:ABD05_04770 or bcn:Bcen_4517 or bcep:APZ15_23710 or bsem:WJ12_19085.
- 2,2-Dichloroacetaldehyde + GSH ⇌ S-(2,2-Dichloro-1-hydroxy)ethyl glutathione in the cytosol. S-(2,2-Dichloro-1-Hydroxy)Ethyl-Glutathione 2,2-Dichloroacetaldehyde-Lyase (Glutathione-Forming) (EC 2.5.1.18), encoded by bsem:WJ12_19680 or rei:IE4771_CH02449 or cthe:Chro_0852 or rbd:ALSL_1589 or reh:H16_B0522 or bch:Bcen2424_3398 or rse:F504_955 or bcep:APZ15_22070 or bur:Bcep18194_A5554 or sjp:SJA_C1-19860 or hsi:BOX17_13615 or bsem:WJ12_03105 or bsem:WJ12_14820 or bstl:BBJ41_27800 or bur:Bcep18194_A6379 or btei:WS51_01540 or abs:AZOBR_p1130155 or bct:GEM_3997 or rsy:RSUY_14130 or hoh:Hoch_1299 or btei:WS51_02180 or bbt:BBta_6889 or acio:EAG14_09325 or bur:Bcep18194_B2348 or mrm:A7982_02346 or bsem:WJ12_33240 or bceo:I35_4601 or dja:HY57_09920 or bcep:APZ15_19540 or bstl:BBJ41_11155 or bpyr:ABD05_04770 or bcn:Bcen_4517 or bcep:APZ15_23710 or bsem:WJ12_19085.
- Benzo[a]pyrene-4,5-oxide + GSH ⇌ 4,5-Dihydro-4-hydroxy-5-S-glutathionyl-benzo[a]pyrene in the cytosol. 4,5-Dihydro-4-Hydroxy-5-S-Glutathionyl-Benzo[A]Pyrene Glutathione-Lyase (Epoxide-Forming) (EC 2.5.1.18), encoded by bsem:WJ12_19680 or rei:IE4771_CH02449 or cthe:Chro_0852 or rbd:ALSL_1589 or reh:H16_B0522 or bch:Bcen2424_3398 or rse:F504_955 or bcep:APZ15_22070 or bur:Bcep18194_A5554 or sjp:SJA_C1-19860 or hsi:BOX17_13615 or bsem:WJ12_03105 or bsem:WJ12_14820 or bstl:BBJ41_27800 or bur:Bcep18194_A6379 or btei:WS51_01540 or abs:AZOBR_p1130155 or bct:GEM_3997 or rsy:RSUY_14130 or hoh:Hoch_1299 or btei:WS51_02180 or bbt:BBta_6889 or acio:EAG14_09325 or bur:Bcep18194_B2348 or mrm:A7982_02346 or bsem:WJ12_33240 or bceo:I35_4601 or dja:HY57_09920 or bcep:APZ15_19540 or bstl:BBJ41_11155 or bpyr:ABD05_04770 or bcn:Bcen_4517 or bcep:APZ15_23710 or bsem:WJ12_19085.
- 2-Bromoacetaldehyde + GSH ⇌ HBr + S-(Formylmethyl)glutathione + H+ in the cytosol. 2-Bromoacetaldehyde:Glutathione S-(Formylmethyl)Transferase (EC 2.5.1.18), encoded by bsem:WJ12_19680 or rei:IE4771_CH02449 or cthe:Chro_0852 or rbd:ALSL_1589 or reh:H16_B0522 or bch:Bcen2424_3398 or rse:F504_955 or bcep:APZ15_22070 or bur:Bcep18194_A5554 or sjp:SJA_C1-19860 or hsi:BOX17_13615 or bsem:WJ12_03105 or bsem:WJ12_14820 or bstl:BBJ41_27800 or bur:Bcep18194_A6379 or btei:WS51_01540 or abs:AZOBR_p1130155 or bct:GEM_3997 or rsy:RSUY_14130 or hoh:Hoch_1299 or btei:WS51_02180 or bbt:BBta_6889 or acio:EAG14_09325 or bur:Bcep18194_B2348 or mrm:A7982_02346 or bsem:WJ12_33240 or bceo:I35_4601 or dja:HY57_09920 or bcep:APZ15_19540 or bstl:BBJ41_11155 or bpyr:ABD05_04770 or bcn:Bcen_4517 or bcep:APZ15_23710 or bsem:WJ12_19085.
- 1,2-Dibromoethane + GSH ⇌ Glutathione episulfonium ion + H+ + 2 HBr in the cytosol. 1,2-Dibromoethane:Glutathione Ethylenetransferase (EC 2.5.1.18), encoded by bsem:WJ12_19680 or rei:IE4771_CH02449 or cthe:Chro_0852 or rbd:ALSL_1589 or reh:H16_B0522 or bch:Bcen2424_3398 or rse:F504_955 or bcep:APZ15_22070 or bur:Bcep18194_A5554 or sjp:SJA_C1-19860 or hsi:BOX17_13615 or bsem:WJ12_03105 or bsem:WJ12_14820 or bstl:BBJ41_27800 or bur:Bcep18194_A6379 or btei:WS51_01540 or abs:AZOBR_p1130155 or bct:GEM_3997 or rsy:RSUY_14130 or hoh:Hoch_1299 or btei:WS51_02180 or bbt:BBta_6889 or acio:EAG14_09325 or bur:Bcep18194_B2348 or mrm:A7982_02346 or bsem:WJ12_33240 or bceo:I35_4601 or dja:HY57_09920 or bcep:APZ15_19540 or bstl:BBJ41_11155 or bpyr:ABD05_04770 or bcn:Bcen_4517 or bcep:APZ15_23710 or bsem:WJ12_19085.
- GSH + (1S,2R)-Naphthalene epoxide ⇌ (1R)-Glutathionyl-(2R)-hydroxy-1,2-dihydronaphthalene in the cytosol. (1R)-Glutathionyl-(2R)-Hydroxy-1,2-Dihydronaphthalene Glutathione-Lyase (Epoxide-Forming) (EC 2.5.1.18), encoded by bsem:WJ12_19680 or rei:IE4771_CH02449 or cthe:Chro_0852 or rbd:ALSL_1589 or reh:H16_B0522 or bch:Bcen2424_3398 or rse:F504_955 or bcep:APZ15_22070 or bur:Bcep18194_A5554 or sjp:SJA_C1-19860 or hsi:BOX17_13615 or bsem:WJ12_03105 or bsem:WJ12_14820 or bstl:BBJ41_27800 or bur:Bcep18194_A6379 or btei:WS51_01540 or abs:AZOBR_p1130155 or bct:GEM_3997 or rsy:RSUY_14130 or hoh:Hoch_1299 or btei:WS51_02180 or bbt:BBta_6889 or acio:EAG14_09325 or bur:Bcep18194_B2348 or mrm:A7982_02346 or bsem:WJ12_33240 or bceo:I35_4601 or dja:HY57_09920 or bcep:APZ15_19540 or bstl:BBJ41_11155 or bpyr:ABD05_04770 or bcn:Bcen_4517 or bcep:APZ15_23710 or bsem:WJ12_19085.
- Bromobenzene-3,4-oxide + GSH ⇌ 3,4-Dihydro-3-hydroxy-4-S-glutathionyl bromobenzene in the cytosol. 3,4-Dihydro-3-Hydroxy-4-S-Glutathionyl Bromobenzene Glutathione-Lyase (Epoxide-Forming) (EC 2.5.1.18), encoded by bsem:WJ12_19680 or rei:IE4771_CH02449 or cthe:Chro_0852 or rbd:ALSL_1589 or reh:H16_B0522 or bch:Bcen2424_3398 or rse:F504_955 or bcep:APZ15_22070 or bur:Bcep18194_A5554 or sjp:SJA_C1-19860 or hsi:BOX17_13615 or bsem:WJ12_03105 or bsem:WJ12_14820 or bstl:BBJ41_27800 or bur:Bcep18194_A6379 or btei:WS51_01540 or abs:AZOBR_p1130155 or bct:GEM_3997 or rsy:RSUY_14130 or hoh:Hoch_1299 or btei:WS51_02180 or bbt:BBta_6889 or acio:EAG14_09325 or bur:Bcep18194_B2348 or mrm:A7982_02346 or bsem:WJ12_33240 or bceo:I35_4601 or dja:HY57_09920 or bcep:APZ15_19540 or bstl:BBJ41_11155 or bpyr:ABD05_04770 or bcn:Bcen_4517 or bcep:APZ15_23710 or bsem:WJ12_19085.
- GSH + 1-Nitronaphthalene-5,6-oxide ⇌ 1-Nitro-5-glutathionyl-6-hydroxy-5,6-dihydronaphthalene in the cytosol. 1-Nitro-5-Glutathionyl-6-Hydroxy-5,6-Dihydronaphthalene Glutathione-Lyase (Epoxide-Forming) (EC 2.5.1.18), encoded by bsem:WJ12_19680 or rei:IE4771_CH02449 or cthe:Chro_0852 or rbd:ALSL_1589 or reh:H16_B0522 or bch:Bcen2424_3398 or rse:F504_955 or bcep:APZ15_22070 or bur:Bcep18194_A5554 or sjp:SJA_C1-19860 or hsi:BOX17_13615 or bsem:WJ12_03105 or bsem:WJ12_14820 or bstl:BBJ41_27800 or bur:Bcep18194_A6379 or btei:WS51_01540 or abs:AZOBR_p1130155 or bct:GEM_3997 or rsy:RSUY_14130 or hoh:Hoch_1299 or btei:WS51_02180 or bbt:BBta_6889 or acio:EAG14_09325 or bur:Bcep18194_B2348 or mrm:A7982_02346 or bsem:WJ12_33240 or bceo:I35_4601 or dja:HY57_09920 or bcep:APZ15_19540 or bstl:BBJ41_11155 or bpyr:ABD05_04770 or bcn:Bcen_4517 or bcep:APZ15_23710 or bsem:WJ12_19085.
- (1R,2S)-Naphthalene epoxide + GSH ⇌ (1R)-Hydroxy-(2R)-glutathionyl-1,2-dihydronaphthalene in the cytosol. (1R)-Hydroxy-(2R)-Glutathionyl-1,2-Dihydronaphthalene Glutathione-Lyase (Epoxide-Forming) (EC 2.5.1.18), encoded by bsem:WJ12_19680 or rei:IE4771_CH02449 or cthe:Chro_0852 or rbd:ALSL_1589 or reh:H16_B0522 or bch:Bcen2424_3398 or rse:F504_955 or bcep:APZ15_22070 or bur:Bcep18194_A5554 or sjp:SJA_C1-19860 or hsi:BOX17_13615 or bsem:WJ12_03105 or bsem:WJ12_14820 or bstl:BBJ41_27800 or bur:Bcep18194_A6379 or btei:WS51_01540 or abs:AZOBR_p1130155 or bct:GEM_3997 or rsy:RSUY_14130 or hoh:Hoch_1299 or btei:WS51_02180 or bbt:BBta_6889 or acio:EAG14_09325 or bur:Bcep18194_B2348 or mrm:A7982_02346 or bsem:WJ12_33240 or bceo:I35_4601 or dja:HY57_09920 or bcep:APZ15_19540 or bstl:BBJ41_11155 or bpyr:ABD05_04770 or bcn:Bcen_4517 or bcep:APZ15_23710 or bsem:WJ12_19085.
- GSH + 1-Nitronaphthalene-7,8-oxide ⇌ 1-Nitro-7-glutathionyl-8-hydroxy-7,8-dihydronaphthalene in the cytosol. 1-Nitro-7-Glutathionyl-8-Hydroxy-7,8-Dihydronaphthalene Glutathione-Lyase (Epoxide-Forming) (EC 2.5.1.18), encoded by bsem:WJ12_19680 or rei:IE4771_CH02449 or cthe:Chro_0852 or rbd:ALSL_1589 or reh:H16_B0522 or bch:Bcen2424_3398 or rse:F504_955 or bcep:APZ15_22070 or bur:Bcep18194_A5554 or sjp:SJA_C1-19860 or hsi:BOX17_13615 or bsem:WJ12_03105 or bsem:WJ12_14820 or bstl:BBJ41_27800 or bur:Bcep18194_A6379 or btei:WS51_01540 or abs:AZOBR_p1130155 or bct:GEM_3997 or rsy:RSUY_14130 or hoh:Hoch_1299 or btei:WS51_02180 or bbt:BBta_6889 or acio:EAG14_09325 or bur:Bcep18194_B2348 or mrm:A7982_02346 or bsem:WJ12_33240 or bceo:I35_4601 or dja:HY57_09920 or bcep:APZ15_19540 or bstl:BBJ41_11155 or bpyr:ABD05_04770 or bcn:Bcen_4517 or bcep:APZ15_23710 or bsem:WJ12_19085.
- Chloral hydrate + NADH + H+ ⇌ Trichloroethanol + H2O + NAD in the cytosol. Trichloroethanol:NAD+ oxidoreductase (EC 1.1.1.1), encoded by bgz:XH91_13140 or tuz:TUZN_2066 or reh:H16_B1699 or bpe:BP0777 or ene:ENT_01630 or esi:Exig_1536 or bcj:BCAM1109 or atu:Atu5240 or paj:PAJ_1939 or atu:Atu1595 or bur:Bcep18194_A5935 or jar:G7057_08870 or bxe:Bxe_C1266.
- H2O + Bromobenzene-3,4-oxide ⇌ Bromobenzene-3,4-dihydrodiol in the cytosol. bromobenzene-3,4-oxide hydrolase (EC 3.3.2.9), encoded by fal:FRAAL1691 or bur:Bcep18194_B1704.
- H2O + (1R,2S)-Naphthalene epoxide ⇌ trans-1,2-Dihydronaphthalene-1,2-diol in the cytosol. (1R,2S)-naphthalene 1,2-oxide hydrolase (EC 3.3.2.9), encoded by fal:FRAAL1691 or bur:Bcep18194_B1704.
- H2O + 2,3-Epoxyaflatoxin B1 ⇌ Aflatoxin B1 diol in the cytosol. epoxide hydrolase (EC 3.3.2.9), encoded by fal:FRAAL1691 or bur:Bcep18194_B1704.
- 1a,11b-Dihydro-4,9-dimethylbenz[a]anthra[3,4-b]oxirene + H2O ⇌ trans-3,4-Dihydro-3,4-dihydroxy-7,12-dimethylbenz[a]anthracene in the cytosol. microsomal epoxide hydrolase (EC 3.3.2.9), encoded by fal:FRAAL1691 or bur:Bcep18194_B1704.
- H2O + (1S,2R)-Naphthalene epoxide ⇌ 1,2-Dihydronaphthalene-1,2-diol in the cytosol. (1S,2R)-naphthalene 1,2-oxide hydrolase (EC 3.3.2.9), encoded by fal:FRAAL1691 or bur:Bcep18194_B1704.
- Benzo[a]pyrene-7,8-oxide + H2O ⇌ Benzo[a]pyrene-cis-7,8-dihydrodiol in the cytosol. benzo[a]pyrene-7,8-oxide hydrolase (EC 3.3.2.9), encoded by fal:FRAAL1691 or bur:Bcep18194_B1704.
- Benzo[a]pyrene-cis-7,8-dihydrodiol + GSH ⇌ 7,8-Dihydro-7-hydroxy-8-S-glutathionyl-benzo[a]pyrene + H2O in the cytosol. 7,8-dihydro-7-hydroxy-8-S-glutathionyl-benzo[a]pyrene hydrolase (EC 2.5.1.18), encoded by bsem:WJ12_19680 or rei:IE4771_CH02449 or cthe:Chro_0852 or rbd:ALSL_1589 or reh:H16_B0522 or bch:Bcen2424_3398 or rse:F504_955 or bcep:APZ15_22070 or bur:Bcep18194_A5554 or sjp:SJA_C1-19860 or hsi:BOX17_13615 or bsem:WJ12_03105 or bsem:WJ12_14820 or bstl:BBJ41_27800 or bur:Bcep18194_A6379 or btei:WS51_01540 or abs:AZOBR_p1130155 or bct:GEM_3997 or rsy:RSUY_14130 or hoh:Hoch_1299 or btei:WS51_02180 or bbt:BBta_6889 or acio:EAG14_09325 or bur:Bcep18194_B2348 or mrm:A7982_02346 or bsem:WJ12_33240 or bceo:I35_4601 or dja:HY57_09920 or bcep:APZ15_19540 or bstl:BBJ41_11155 or bpyr:ABD05_04770 or bcn:Bcen_4517 or bcep:APZ15_23710 or bsem:WJ12_19085.
- H2O + 1-Nitronaphthalene-5,6-oxide ⇌ 1,2-Dihydro-5-nitro-1,2-naphthalenediol in the cytosol. 1-nitronaphthalene-5,6-oxide hydrolase (EC 3.3.2.9), encoded by fal:FRAAL1691 or bur:Bcep18194_B1704.
- 7,12-Dimethylbenz[a]anthracene 5,6-oxide + H2O ⇌ trans-5,6-Dihydro-5,6-dihydroxy-7,12-dimethylbenz[a]anthracene in the cytosol. microsomal epoxide hydrolase (EC 3.3.2.9), encoded by fal:FRAAL1691 or bur:Bcep18194_B1704.
- H2O + Bromobenzene-2,3-oxide ⇌ Bromobenzene-2,3-dihydrodiol in the cytosol. bromobenzene-2,3-oxide hydrolase (EC 3.3.2.9), encoded by fal:FRAAL1691 or bur:Bcep18194_B1704.

Subsystem: Metabolism of xenobiotics by cytochrome P450